Phenylacetate degradation in Tibeticola sediminis

Class: Aromatic compound metabolism. Proteins placed by automatic annotation (unreviewed entries).

Member: phenylacetate--CoA ligase (EC 6.2.1.30). Genes: EDC62_1539 (A0A3N4UK40)
  2-phenylacetate + ATP + CoA = phenylacetyl-CoA + AMP + diphosphate [RHEA:20956]
